Organism: Trypanosoma rangeli. Proteins placed by automatic annotation (unreviewed entries).

Other members. Genes: TraAM80_07601 (A0A3R7K201)

Pathway: GMP biosynthesis (purine metabolism) in Trypanosoma rangeli.
